Organism: Ochrobactrum soli. Proteins placed by automatic annotation (unreviewed entries).

Member: UDP-N-acetylglucosamine diphosphorylase (EC 2.7.7.23); glucosamine-1-phosphate N-acetyltransferase (EC 2.3.1.157). Genes: glmU (HKX02_18955, A0A849KRP9)
  N-acetyl-alpha-D-glucosamine 1-phosphate + UTP + H(+) = UDP-N-acetyl-alpha-D-glucosamine + diphosphate [RHEA:13509]
  alpha-D-glucosamine 1-phosphate + acetyl-CoA = N-acetyl-alpha-D-glucosamine 1-phosphate + CoA + H(+) [RHEA:13725]
Member: UDP-3-O-(3-hydroxymyristoyl)glucosamine N-acyltransferase (EC 2.3.1.191). Genes: lpxD (HKX02_14800, A0A849KWC9)
  a UDP-3-O-[(3R)-3-hydroxyacyl]-alpha-D-glucosamine + a (3R)-hydroxyacyl-[ACP] = a UDP-2-N,3-O-bis[(3R)-3-hydroxyacyl]-alpha-D-glucosamine + holo-[ACP] + H(+) [RHEA:53836]

Pathway: LPS lipid A biosynthesis (bacterial outer membrane biogenesis) in Ochrobactrum soli.
